# Endocytosis - Methylophaga marina
KEGG pathway mmaf04144
Organism: Methylophaga marina (Prokaryotes > Bacteria > other Gammaproteobacteria > Methylophaga)
Projected from a reference pathway through KEGG orthologs, so not all of it need apply to this organism.
Class: Cellular Processes > Transport and catabolism

[Genes]
GCM100_25740: phospholipase [K01115; EC 3.1.4.4]
